One subsystem of EMBL GEMs Mycobacterium intracellulare ATCC 13950, a genome-scale metabolic model of Mycobacterium intracellulare ATCC 13950: 10 reactions and 2 genes.
The model file names no subsystems; reactions are grouped by the subsystem or pathway that their identifiers have in BiGG, VMH, KEGG or MetaCyc, so a group may be only a fragment of its pathway.

- 3 H+ + (S)-Methylmalonyl-CoA + 2 NADPH + Arachidic acid → CO2 + CoA + H2O + 2 NADP+ + Methyl behenic acid in the cytosol. FASm220, encoded by pks2.
- 3 H+ + (S)-Methylmalonyl-CoA + 2 NADPH + Methyl behenic acid → CO2 + CoA + H2O + 2 NADP+ + Dimethyl lignoceric acid in the cytosol. FASm240, encoded by pks2.
- 3 H+ + (S)-Methylmalonyl-CoA + 2 NADPH + Dimethyl lignoceric acid → CO2 + CoA + H2O + 2 NADP+ + Tri-methyl hexacosanoate in the cytosol. FASm260, encoded by pks2.
- 3 H+ + (S)-Methylmalonyl-CoA + 2 NADPH + Tri-methyl hexacosanoate → CO2 + CoA + H2O + 2 NADP+ + Tetra-methyl octacosanoate in the cytosol. FASm280, encoded by pks2.
- 2 H+ + 2 Tetra-methyl octacosanoate + Phthiocerol A → 2 H2O + Phthiocerol dimycocerosate A (Mtb) in the cytosol. PDIMAS, encoded by OCU_RS36515.
- Acyl carrier protein + Arachidyl coenzyme A ⇌ CoA + Eicosanoyl-ACP (n-C20:0) in the cytosol. ARACHTA, no gene assigned.
- 14 H+ + 2 Malonyl-CoA + 2 (S)-Methylmalonyl-CoA + 10 NADPH + Eicosanoyl-ACP (n-C20:0) → 2 CO2 + 4 CoA + 5 H2O + 10 NADP+ + Phthiocerol precursor bound ACP in the cytosol. PREPTHS, no gene assigned.
- H2O + Phthiocerol precursor bound ACP → Acyl carrier protein + H+ + Phthiocerol precursor in the cytosol. PREPHACPH, no gene assigned.
- H+ + Phthiocerol precursor → CO2 + Phthiodolone in the cytosol. PHTHDLS, no gene assigned.
- S-Adenosyl-L-methionine + NADPH + Phthiodolone → S-Adenosyl-L-homocysteine + NADP+ + Phthiocerol A in the cytosol. PHTHS, no gene assigned.

Genes: pks2, OCU_RS36515

Subsystem: Membrane Metabolism